A KEGG organism pathway
Organism: Acetohalobium arabaticum (Prokaryotes > Bacteria > Clostridia > Acetohalobium)
Projected from a reference pathway through KEGG orthologs, so not all of it need apply to this organism.

[Reactions]
Phosphatidate => CDP-diacylglycerol. CTP + Phosphatidate <=> Diphosphate + CDP-diacylglycerol (R01799, EC 2.7.7.41). Catalysed by phosphatidate cytidylyltransferase: Acear_1607.
sn-Glycerol 3-phosphate <=> Glycerone phosphate. sn-Glycerol 3-phosphate + NAD+ <=> Glycerone phosphate + NADH + H+ (R00842, EC 1.1.1.94). Catalysed by glycerol-3-phosphate dehydrogenase (NAD(P)+): Acear_1047.
1-Acyl-sn-glycerol 3-phosphate => Phosphatidate. Phosphatidate + CoA <=> 1-Acyl-sn-glycerol 3-phosphate + Acyl-CoA (R02241, EC 2.3.1.51). Catalysed by 1-acyl-sn-glycerol-3-phosphate acyltransferase: Acear_1033.
sn-Glycerol 3-phosphate <=> Glycerone phosphate. sn-Glycerol 3-phosphate + NADP+ <=> Glycerone phosphate + NADPH + H+ (R00844, EC 1.1.1.94). Catalysed by glycerol-3-phosphate dehydrogenase (NAD(P)+): Acear_1047.
sn-Glycerol 3-phosphate => 1-Acyl-sn-glycerol 3-phosphate. Acyl phosphate + sn-Glycerol 3-phosphate <=> 1-Acyl-sn-glycerol 3-phosphate + Orthophosphate (R12241, EC 2.3.1.275). Catalysed by acyl phosphate:glycerol-3-phosphate acyltransferase: Acear_1046.
CDP-diacylglycerol => Phosphatidylglycerophosphate. CDP-diacylglycerol + sn-Glycerol 3-phosphate <=> CMP + Phosphatidylglycerophosphate (R01801, EC 2.7.8.5). Catalysed by CDP-diacylglycerol---glycerol-3-phosphate 3-phosphatidyltransferase: Acear_1522.
Phosphatidylglycerophosphate => Phosphatidylglycerol. Phosphatidylglycerophosphate + H2O <=> Phosphatidylglycerol + Orthophosphate (R02029, EC 3.1.3.27). Catalysed by phosphatidylglycerophosphatase: Acear_0429; phosphatidylglycerophosphatase A: Acear_1521.
CDP-diacylglycerol + Phosphatidylglycerol => Cardiolipin. Phosphatidylglycerol + CDP-diacylglycerol <=> Cardiolipin + CMP (R02030, EC 2.7.8.41). Catalysed by cardiolipin synthase (CMP-forming): Acear_1353.
Phosphatidylglycerol => Cardiolipin. 2 Phosphatidylglycerol <=> Cardiolipin + Glycerol (R07390, EC 2.7.8.-). Catalysed by cardiolipin synthase A/B: Acear_2012.

Name of this pathway: Glycerophospholipid metabolism - Acetohalobium arabaticum
KEGG pathway aar00564
Class: Metabolism > Lipid metabolism
